Organism: Treponema rectale. Proteins placed by automatic annotation (unreviewed entries).

Sub-pathway: pyridoxine 5'-phosphate from D-erythrose 4-phosphate
Step 3 of 5: phosphoserine transaminase (EC 2.6.1.52). Genes: serC (HNP77_001634, A0A840SET5)
  O-phospho-L-serine + 2-oxoglutarate = 3-phosphooxypyruvate + L-glutamate [RHEA:14329]
  4-(phosphooxy)-L-threonine + 2-oxoglutarate = (R)-3-hydroxy-2-oxo-4-phosphooxybutanoate + L-glutamate [RHEA:16573]

Pathway: pyridoxine 5'-phosphate biosynthesis (cofactor biosynthesis) in Treponema rectale.
